Peroxisomal fatty acid beta-oxidation in Xylaria multiplex

Class: Lipid metabolism. Proteins placed by automatic annotation (unreviewed entries).

Member: acyl-CoA oxidase (EC 1.3.3.6). Genes: GQX73_g8555 (A0A7C8N022)
  a 2,3-saturated acyl-CoA + O2 = a (2E)-enoyl-CoA + H2O2 [RHEA:38959]
